Organism: Phyllobacterium brassicacearum. Proteins placed by automatic annotation (unreviewed entries).

Sub-pathway: CoA from (R)-pantothenate
Step 1 of 5: pantothenate kinase (EC 2.7.1.33). Genes: coaA (CU102_22805, A0A2P7BBV0)
  (R)-pantothenate + ATP = (R)-4'-phosphopantothenate + ADP + H(+) [RHEA:16373]
Step 3 of 5: phosphopantothenoylcysteine decarboxylase (EC 4.1.1.36); phosphopantothenate--cysteine ligase (CTP) (EC 6.3.2.5). Genes: coaBC (CU102_20740, A0A2P7BES5)
  N-[(R)-4-phosphopantothenoyl]-L-cysteine + H(+) = (R)-4'-phosphopantetheine + CO2 [RHEA:16793]
  (R)-4'-phosphopantothenate + L-cysteine + CTP = N-[(R)-4-phosphopantothenoyl]-L-cysteine + CMP + diphosphate + H(+) [RHEA:19397]
Step 4 of 5: pantetheine-phosphate adenylyltransferase (EC 2.7.7.3). Genes: coaD (CU102_08815, A0A2P7BSL2)
  (R)-4'-phosphopantetheine + ATP + H(+) = 3'-dephospho-CoA + diphosphate [RHEA:19801]
Step 5 of 5: dephospho-CoA kinase (EC 2.7.1.24). Genes: coaE (CU102_22710, A0A2P7BBP0)
  3'-dephospho-CoA + ATP = ADP + CoA + H(+) [RHEA:18245]

Pathway: coenzyme A biosynthesis (cofactor biosynthesis) in Phyllobacterium brassicacearum.
